A KEGG organism pathway
Organism: Cyprinodon variegatus (sheepshead minnow) (Eukaryotes > Animals > Fishes > other Teleostei)
Genes are placed on KEGG's reference pathway by orthology. The organism may not use every step.

## Interactions and regulation (reference wiring, genes placed by orthology)
* Key: -> activation, -| inhibition, => induced expression, =| repressed expression, --- binding, -+- dissociation, ..> indirect effect, -/- lost interaction, ... state change.
* znf143b --- hcfc1b/hcfc1a
* znf143b is linked to thap11 (relation type not given)
* hcfc1b/hcfc1a => mmachc
* mmab -> Cob(II)alamin (binding/association)
* Cobamide coenzyme -> mmut
* Cobamide coenzyme --- mmaa
* mmaa --- mmut
* tcn2 --- Cyanocobalamin/Methylcobalamin/Cobamide coenzyme
* tcn2 -+- Cyanocobalamin/Methylcobalamin/Cobamide coenzyme
* Hydroxocobalamin/Cyanocobalamin/Methylcobalamin -> mmachc (binding/association)
* Cob(II)alamin --- mmadhca
* Cob(II)alamin -> mmadhca (binding/association)
* mmadhca ... Cob(II)alamin
* [Methionine synthase]-cob(II)alamin -> mtrr (binding/association)

## Genes
* mtr (107087627): methionine synthase [K00548; EC 2.1.1.13]
* mtrr (107096083): methionine synthase reductase isoform X1 [K00597; EC 1.16.1.8]
* mmab (107097258): cob(I)yrinic acid a,c-diamide adenosyltransferase, mitochondrial [K00798; EC 2.5.1.17]
* mmut (107097897): methylmalonyl-CoA mutase, mitochondrial [K01847; EC 5.4.99.2]
* abcd4 (107083652): ATP-binding cassette sub-family D member 4 isoform X1 [K05678; EC 7.6.2.8]
* mmaa (107094655): GTPase [K07588; EC 3.6.5.-]
* prdx1 (107083617): peroxiredoxin-1 [K13279; EC 1.11.1.24]
* prdx2 (107096609): peroxiredoxin-2 [K13279; EC 1.11.1.24]
* lmbrd1 (107084576): LMBR1 domain-containing protein 1 [K14617]
* mmachc (107096364): methylmalonic aciduria and homocystinuria type C protein isoform X1 [K14618; EC 1.16.1.6, 2.5.1.151]
* tcn2 (107103689): transcobalamin-2 [K14619]
* hcfc1b (107099712): host cell factor 1 [K14966]
* hcfc1a (107100225): host cell factor 1 [K14966]
* znf143b (107099237): zinc finger protein 143/76 [K20828]
* thap11 (107103774): THAP domain-containing protein 11 [K23211]
* mmadhca (107086722): cobalamin trafficking protein CblD [K26006]

The pathway described above: Cobalamin transport and metabolism - Cyprinodon variegatus (sheepshead minnow)
KEGG pathway cvg04980
Class: Organismal Systems > Digestive system
